Pyrimidine biosynthesis in Aquifex aeolicus VF5

Genome GCF_000008625.1 (Aquificota); 9 of 10 orthologous groups present.

- PyrB, Asparta (COG0540; Hte carbamoyltransferase, catalytic subunit): AQ_RS01665 (WP_010880224.1, 291 aa)
- AllB, Dihydroorotase (COG0044; EC 3.5.2.3): AQ_RS03165 (WP_010880489.1, 422 aa)
- PyrD, Dihydroorotate dehydrogenase (COG0167; EC 1.3.5.2): AQ_RS00185 (WP_010879959.1, 306 aa)
- PyrE, Orotate phosphoribosyltransferase (COG0461; EC 2.4.2.10): AQ_RS07480 (WP_164930785.1, 181 aa)
- PyrF, Orotidine-5'-phosphate decarboxylase (COG0284; EC 4.1.1.23): AQ_RS06150 (WP_010881023.1, 231 aa)
- Adk, Adenylate kinase (COG0563; EC 2.7.4.3): AQ_RS00335 (WP_010879988.1, 206 aa)
- PyrH, Uridylate kinase (COG0528; EC 2.7.4.22): AQ_RS02840 (WP_010880427.1, 240 aa)
- Ndk, Nucleoside diphosphate kinase (COG0105; EC 2.7.4.6): AQ_RS06190 (WP_010881031.1, 142 aa)
- PyrG, CTP synthase (UTP-ammonia lyase) (COG0504; EC 6.3.4.2): AQ_RS05235 (WP_010880855.1, 531 aa)
Not found in this genome: PyrC (COG0418)
